Lipopolysaccharide biosynthesis in Roseomonas cervicalis ATCC 49957
Subsystem of AGORA2 Roseomonas cervicalis ATCC 49957, a genome-scale metabolic model of Roseomonas cervicalis ATCC 49957, version 2.01. It holds 30 reactions and 11 genes.

1. 3-deoxy-D-manno-octulosonic-acid 8-phosphate synthease, reversible (KDOPSr), EC 2.5.1.55
   D-Arabinose 5-phosphate + H2O + Phosphoenolpyruvate <-> 3-Deoxy-D-manno-octulosonate 8-phosphate + phosphate  (cytosol)
   Genes: HMPREF0731_RS15200

2. 3-Deoxy-D-manno-octulosonate synthase (KDOS), EC 4.1.2.23
   D-Arabinose + Pyruvate -> 3-Deoxy-D-manno-2-octulosonate  (cytosol)

3. 3-deoxy-manno-octulosonate cytidylyltransferase (KDOCT2), EC 2.7.7.38
   CTP + 3-Deoxy-D-manno-2-octulosonate -> CMP-3-deoxy-D-manno-octulosonate + Diphosphate  (cytosol)
   Genes: HMPREF0731_RS15195

4. 3-deoxy-D-manno-octulosonic acid transferase (CDOSKT), EC 2.4.99.13
   CMP-3-deoxy-D-manno-octulosonate + KDO-lipid IV(A) <-> CMP + H+ + KDO(2)-lipid IV(A)  (cytosol)
   Genes: HMPREF0731_RS09365

5. Endotoxin Synthesis (lauroyl transferase) (EDTXS1), EC 2.3.1.-
   Dodecanoyl-ACP (n-C12:0ACP) + KDO(2)-lipid IV(A) -> acyl carrier protein + KDO(2)-lipid IV(A) with laurate  (cytosol)
   Genes: HMPREF0731_RS09355

6. Endotoxin Synthesis (myristoyl transferase) (EDTXS2), EC 2.3.1.-
   KDO(2)-lipid IV(A) with laurate + Myristoyl-ACP (n-C14:0ACP) -> acyl carrier protein + KDO(2)-lipid (A)  (cytosol)

7. heptosyltransferase I (LPS core synthesis) (HEPT1), EC 2.4.1.-
   ADP-L-glycero-D-manno-heptose + KDO(2)-lipid (A) -> ADP + H+ + heptosyl-kdo2-lipidA  (cytosol)

8. heptosyltransferase II (LPS core synthesis) (HEPT2), EC 2.4.1.-
   ADP-L-glycero-D-manno-heptose + heptosyl-kdo2-lipidA -> ADP + H+ + heptosyl-heptosyl-kdo2-lipidA  (cytosol)
   Genes: HMPREF0731_RS21725 or HMPREF0731_RS19800

9. LPS heptose kinase I (LPS core synthesis) (HEPK1), EC 2.7.1.166
   ATP + heptosyl-heptosyl-kdo2-lipidA -> ADP + H+ + phospho-heptosyl-heptosyl-kdo2-lipidA  (cytosol)

10. heptosyltransferase III (LPS core synthesis) (HEPT3), EC 2.4.1.-
   ADP-L-glycero-D-manno-heptose + phospho-heptosyl-heptosyl-kdo2-lipidA -> ADP + H+ + heptosyl-phospho-heptosyl-heptosyl-kdo2-lipidA  (cytosol)

11. LPS heptose kinase II (LPS core synthesis) (HEPK2), EC 2.7.1.167
   ATP + heptosyl-phospho-heptosyl-heptosyl-kdo2-lipidA -> ADP + H+ + phospho-heptosyl-phospho-heptosyl-heptosyl-kdo2-lipidA  (cytosol)

12. 3-deoxy-D-manno-octulosonic acid transferase III (LPS core biosynthesis) (MOAT3C), EC 2.4.99.12
   CMP-3-deoxy-D-manno-octulosonate + phospho-heptosyl-phospho-heptosyl-heptosyl-kdo2-lipidA -> CMP + H+ + kdo-phospho-heptosyl-phospho-heptosyl-heptosyl-kdo2-lipidA  (cytosol)

13. rhamnosyltransferase I (LPS core biosynthesis) (RHAT1), EC 2.4.1.-
   dTDP-L-rhamnose + kdo-phospho-heptosyl-phospho-heptosyl-heptosyl-kdo2-lipidA -> dTDP + H+ + inner core oligosaccharide lipid A (E coli)  (cytosol)

14. glucosyltransferase I (LPS core synthesis) (GLCTR1), EC 2.4.1.-
   inner core oligosaccharide lipid A (E coli) + UDPglucose -> glucosyl-inner core oligosaccharide lipid A + H+ + UDP  (cytosol)

15. galactosyltransferase I (LPS core synthesis) (GALT1), EC 2.4.1.-
   glucosyl-inner core oligosaccharide lipid A + UDPglucose -> galactosyl-glucosyl-inner core oligosaccharide lipid A + H+ + UDP  (cytosol)

16. glucosyltransferase II (LPS core synthesis) (GLCTR2), EC 2.4.1.-
   galactosyl-glucosyl-inner core oligosaccharide lipid A + UDPglucose -> glucosyl-galactosyl-glucosyl-inner core oligosaccharide lipid A + H+ + UDP  (cytosol)

17. glucosyltransferase III (LPS core synthesis) (GLCTR3), EC 2.4.1.-
   glucosyl-galactosyl-glucosyl-inner core oligosaccharide lipid A + UDPglucose -> glucosyl-glucosyl-galactosyl-glucosyl-inner core oligosaccharide lipid A + H+ + UDP  (cytosol)

18. heptosyltransferase IV (LPS core synthesis) (HEPT4), EC 2.4.1.56
   ADP-L-glycero-D-manno-heptose + glucosyl-glucosyl-galactosyl-glucosyl-inner core oligosaccharide lipid A -> ADP + core oligosaccharide lipid A + H+  (cytosol)

19. 3-deoxy-D-manno-octulosonic acid transferase (MOAT), EC 2.4.99.12
   CMP-3-deoxy-D-manno-octulosonate + 2,3,23-Tetrakis(beta-hydroxymyristoyl)-D-glucosaminyl-1,6-beta-D-glucosamine 1,4-bisphosphate -> CMP + H+ + KDO-lipid IV(A)  (cytosol)
   Genes: HMPREF0731_RS09365

20. sedoheptulose 7-phosphate isomerase (reversible) (S7PIr), EC 5.3.1.-
   Sedoheptulose 7-phosphate <-> D-Glycero-D-manno-heptose 7-phosphate  (cytosol)

21. D-glycero-D-manno-heptose 7-phosphate kinase (GMHEPK), EC 2.7.1.167, 2.7.7.70
   ATP + D-Glycero-D-manno-heptose 7-phosphate -> ADP + D-Glycero-D-manno-heptose 1,7-bisphosphate + H+  (cytosol)

22. D-glycero-D-manno-heptose 1,7-bisphosphate phosphatase (GMHEPPA), EC 3.1.3.82, 3.1.3.83
   D-Glycero-D-manno-heptose 1,7-bisphosphate + H2O -> D-Glycero-D-manno-heptose 1-phosphate + phosphate  (cytosol)

23. D-glycero-D-manno-hepose 1-phosphate adenyltransferase (GMHEPAT), EC 2.7.1.167, 2.7.7.70
   ATP + D-Glycero-D-manno-heptose 1-phosphate + H+ -> ADP-D-glycero-D-manno-heptose + Diphosphate  (cytosol)

24. ADP-D-glycero-D-manno-heptose epimerase (AGMHE), EC 5.1.3.20
   ADP-D-glycero-D-manno-heptose -> ADP-L-glycero-D-manno-heptose  (cytosol)
   Genes: HMPREF0731_RS05640

25. dTDP-4-dehydrorhamnose reductase, reversible (TDPDRRr), EC 1.1.1.133
   dTDP-4-dehydro-6-deoxy-L-mannose(2-) + H+ + NADPH <-> dTDP-L-rhamnose + NADP+  (cytosol)
   Genes: HMPREF0731_RS18165

26. UDP-3-O-acetylglucosamine deacetylase (UHGADA), EC 3.5.1.108
   H2O + UDP-3-O-(3-hydroxytetradecanoyl)-N-acetylglucosamine -> Acetate + UDP-3-O-(3-hydroxytetradecanoyl)-D-glucosamine  (cytosol)

27. UDP-3-O-(3-hydroxymyristoyl)glucosamine acyltransferase (U23GAAT), EC 2.3.1.191
   (R)-3-Hydroxytetradecanoyl-[acyl-carrier protein] + UDP-3-O-(3-hydroxytetradecanoyl)-D-glucosamine -> acyl carrier protein + H+ + UDP-2,3-bis(3-hydroxytetradecanoyl)glucosamine  (cytosol)
   Genes: HMPREF0731_RS04085

28. Lipid A disaccaride synthase (LPADSS), EC 2.4.1.182
   2,3-Bis(3-hydroxytetradecanoyl)-beta-D-glucosaminyl 1-phosphate + UDP-2,3-bis(3-hydroxytetradecanoyl)glucosamine -> H+ + Lipid A Disaccharide + UDP  (cytosol)
   Genes: HMPREF0731_RS04780

29. Tetraacyldisaccharide 4kinase (TDSK), EC 2.7.1.130
   ATP + Lipid A Disaccharide -> ADP + H+ + 2,3,23-Tetrakis(beta-hydroxymyristoyl)-D-glucosaminyl-1,6-beta-D-glucosamine 1,4-bisphosphate  (cytosol)
   Genes: HMPREF0731_RS09360

30. UDP-sugar hydrolase (USHD), EC 3.6.1.45
   H2O + UDP-2,3-bis(3-hydroxytetradecanoyl)glucosamine -> 2 H+ + 2,3-Bis(3-hydroxytetradecanoyl)-beta-D-glucosaminyl 1-phosphate + UMP  (cytosol)